# Photosynthesis > photophosphorylation > cytochrome b6/f complex > assembly > CCS cytochrome f/c6 maturation system (system II)

Organism: Trochodendron aralioides
Source: MapMan bin assignment (PLAZA 5.0)

Photosynthesis > photophosphorylation > cytochrome b6/f complex > assembly > CCS cytochrome f/c6 maturation system (system II) > assembly factor (Ccs1/CcsB) (2):
TAR381G0857 TAR381G0424

Photosynthesis > photophosphorylation > cytochrome b6/f complex > assembly > CCS cytochrome f/c6 maturation system (system II) > assembly factor (Ccs5/CcdA) (1):
- TAR626G1157

Identifier: 1.1.2.9.2
Parent bin: Photosynthesis > photophosphorylation > cytochrome b6/f complex > assembly
Child terms with annotated genes: Photosynthesis > photophosphorylation > cytochrome b6/f complex > assembly > CCS cytochrome f/c6 maturation system (system II) > assembly factor (Ccs1/CcsB) (2); Photosynthesis > photophosphorylation > cytochrome b6/f complex > assembly > CCS cytochrome f/c6 maturation system (system II) > assembly factor (Ccs5/CcdA) (1)
